Protein biosynthesis > translation initiation > pre-initiation complex (PIC) > eIF2B eIF2-GDP recycling complex > eIF2B-alpha
Galdieria sulphuraria, MapMan bin assignment (Mercator4 X4, Ensembl Plants 39)

Identifier: 17.3.1.5.1
Parent bin: Protein biosynthesis > translation initiation > pre-initiation complex (PIC) > eIF2B eIF2-GDP recycling complex

Genes assigned to this bin (1):
- Gasu_15580 (translation initiation factor eIF-2B alpha subunit)
